Organism: Miscanthus sinensis
Source: MapMan bin assignment (PLAZA 5.0)

Genes assigned to this bin (2):
- Misin11G091400
- Misin12G095100

MapMan bin: Protein modification > targeting peptide maturation > endomembrane system > SPC endoplasmic signal peptidase complex > component SPCs2
Identifier: 18.11.1.1.3
Parent bin: Protein modification > targeting peptide maturation > endomembrane system > SPC endoplasmic signal peptidase complex
